L-cysteine biosynthesis in Thioalkalivibrio paradoxus ARh 1

Class: Amino-acid biosynthesis. Proteins placed by automatic annotation (unreviewed entries).

Sub-pathway: L-cysteine from L-serine
Step 2 of 2: cysteine synthase (EC 2.5.1.47). Genes: THITH_12110 (W0DPT2)
  O-acetyl-L-serine + hydrogen sulfide = L-cysteine + acetate [RHEA:14829]
